Pathway: Xylene degradation - Limnoglobus roseus
KEGG pathway lrs00622
Organism: Limnoglobus roseus (Prokaryotes > Bacteria > Planctomycetota > Limnoglobus)
The steps and any description are KEGG's general ones. This genome's genes are matched to them by orthology.
Class: Metabolism > Xenobiotics biodegradation and metabolism

Reactions:
* 4-Methylcatechol => 2-Hydroxy-5-methyl-cis,cis-muconic semialdehyde. 4-Methylcatechol + Oxygen <=> 2-Hydroxy-5-methyl-cis,cis-muconic semialdehyde (R05295, EC 1.13.11.2). Catalysed by catechol 2,3-dioxygenase: PX52LOC_03366.
* 2,3-Dihydroxytoluene => 2-Hydroxy-6-keto-2,4-heptadienoate. 2,3-Dihydroxytoluene + Oxygen <=> 2-Hydroxy-6-keto-2,4-heptadienoate (R04089, EC 1.13.11.2). Catalysed by catechol 2,3-dioxygenase: PX52LOC_03366.
